DTTP biosynthesis in Spirosoma rhododendri

Class: Pyrimidine metabolism. Proteins placed by automatic annotation (unreviewed entries).

Member: thymidylate synthase (EC 2.1.1.45). Genes: thyA (HH216_12560, A0A7L5DL50)
  dUMP + (6R)-5,10-methylene-5,6,7,8-tetrahydrofolate = 7,8-dihydrofolate + dTMP [RHEA:12104]
